Peptidoglycan biosynthesis in Ruminiclostridium hungatei

Class: Cell wall biogenesis. Proteins placed by automatic annotation (unreviewed entries).

Member: D-alanine--D-alanine ligase (EC 6.3.2.4). Genes: vanB (CLHUN_24050, A0A1V4SJR4), ddl (CLHUN_13910, A0A1V4SNM6)
  2 D-alanine + ATP = D-alanyl-D-alanine + ADP + phosphate + H(+) [RHEA:11224]
Member: UDP-N-acetylmuramate dehydrogenase (EC 1.3.1.98). Genes: murB (CLHUN_21250, A0A1V4SJA0)
  UDP-N-acetyl-alpha-D-muramate + NADP(+) = UDP-N-acetyl-3-O-(1-carboxyvinyl)-alpha-D-glucosamine + NADPH + H(+) [RHEA:12248]
Member: glutamate racemase (EC 5.1.1.3). Genes: yrpC (CLHUN_25300, A0A1V4SI58)
  L-glutamate = D-glutamate [RHEA:12813]
Member: UDP-N-acetylmuramoyl-L-alanine--D-glutamate ligase (EC 6.3.2.9). Genes: murD (CLHUN_23880, A0A1V4SIG1)
  UDP-N-acetyl-alpha-D-muramoyl-L-alanine + D-glutamate + ATP = UDP-N-acetyl-alpha-D-muramoyl-L-alanyl-D-glutamate + ADP + phosphate + H(+) [RHEA:16429]
Member: UDP-N-acetylglucosamine 1-carboxyvinyltransferase (EC 2.5.1.7). Genes: murAB (CLHUN_24890, A0A1V4SJY6), murAA_1 (CLHUN_13950, A0A1V4SNL9)
  phosphoenolpyruvate + UDP-N-acetyl-alpha-D-glucosamine = UDP-N-acetyl-3-O-(1-carboxyvinyl)-alpha-D-glucosamine + phosphate [RHEA:18681]
Member: UDP-N-acetylmuramate--L-alanine ligase (EC 6.3.2.8). Genes: murC (CLHUN_22850, A0A1V4SK36)
  UDP-N-acetyl-alpha-D-muramate + L-alanine + ATP = UDP-N-acetyl-alpha-D-muramoyl-L-alanine + ADP + phosphate + H(+) [RHEA:23372]
Member: UDP-N-acetylmuramoyl-L-alanyl-D-glutamate--2,6-diaminopimelate ligase (EC 6.3.2.13). Genes: murE_1 (CLHUN_00600, A0A1V4SQW8)
  UDP-N-acetyl-alpha-D-muramoyl-L-alanyl-D-glutamate + meso-2,6-diaminopimelate + ATP = UDP-N-acetyl-alpha-D-muramoyl-L-alanyl-gamma-D-glutamyl-meso-2,6-diaminopimelate + ADP + phosphate + H(+) [RHEA:23676]
Member: peptidoglycan glycosyltransferase (EC 2.4.99.28). Genes: pbpF (CLHUN_13240, A0A1V4SLN7)
  [GlcNAc-(1->4)-Mur2Ac(oyl-L-Ala-gamma-D-Glu-L-Lys-D-Ala-D-Ala)](n)-di-trans,octa-cis-undecaprenyl diphosphate + beta-D-GlcNAc-(1->4)-Mur2Ac(oyl-L-Ala-gamma-D-Glu-L-Lys-D-Ala-D-Ala)-di-trans,octa-cis-undecaprenyl diphosphate = [GlcNAc-(1->4)-Mur2Ac(oyl-L-Ala-gamma-D-Glu-L-Lys-D-Ala-D-Ala)](n+1)-di-trans,octa-cis-undecaprenyl diphosphate + di-trans,octa-cis-undecaprenyl diphosphate + H(+) [RHEA:23708]
Member: UDP-N-acetylmuramoyl-tripeptide--D-alanyl-D-alanine ligase (EC 6.3.2.10). Genes: murF (CLHUN_00610, A0A1V4SS24)
  D-alanyl-D-alanine + UDP-N-acetyl-alpha-D-muramoyl-L-alanyl-gamma-D-glutamyl-meso-2,6-diaminopimelate + ATP = UDP-N-acetyl-alpha-D-muramoyl-L-alanyl-gamma-D-glutamyl-meso-2,6-diaminopimeloyl-D-alanyl-D-alanine + ADP + phosphate + H(+) [RHEA:28374]
Member: phospho-N-acetylmuramoyl-pentapeptide-transferase (EC 2.7.8.13). Genes: mraY (CLHUN_00620, A0A1V4SS18)
  UDP-N-acetyl-alpha-D-muramoyl-L-alanyl-gamma-D-glutamyl-meso-2,6-diaminopimeloyl-D-alanyl-D-alanine + di-trans,octa-cis-undecaprenyl phosphate = di-trans,octa-cis-undecaprenyl diphospho-N-acetyl-alpha-D-muramoyl-L-alanyl-D-glutamyl-meso-2,6-diaminopimeloyl-D-alanyl-D-alanine + UMP [RHEA:28386]
Member: undecaprenyldiphospho-muramoylpentapeptide beta-N-acetylglucosaminyltransferase (EC 2.4.1.227). Genes: murG (CLHUN_00640, A0A1V4SQS0)
  di-trans,octa-cis-undecaprenyl diphospho-N-acetyl-alpha-D-muramoyl-L-alanyl-D-glutamyl-meso-2,6-diaminopimeloyl-D-alanyl-D-alanine + UDP-N-acetyl-alpha-D-glucosamine = di-trans,octa-cis-undecaprenyl diphospho-[N-acetyl-alpha-D-glucosaminyl-(1->4)]-N-acetyl-alpha-D-muramoyl-L-alanyl-D-glutamyl-meso-2,6-diaminopimeloyl-D-alanyl-D-alanine + UDP + H(+) [RHEA:31227]
Member: lipid II isoglutaminyl synthase (glutamine-hydrolyzing) (EC 6.3.5.13); glutaminase (EC 3.5.1.2). Genes: cobQ_2 (CLHUN_16070, A0A1V4SLE4)
  beta-D-GlcNAc-(1->4)-Mur2Ac(oyl-L-Ala-gamma-D-Glu-L-Lys-D-Ala-D-Ala)-di-trans,octa-cis-undecaprenyl diphosphate + L-glutamine + ATP + H2O = beta-D-GlcNAc-(1->4)-Mur2Ac(oyl-L-Ala-D-isoglutaminyl-L-Lys-D-Ala-D-Ala)-di-trans,octa-cis-undecaprenyl diphosphate + L-glutamate + ADP + phosphate + H(+) [RHEA:57928]
  L-glutamine + H2O = L-glutamate + NH4(+) [RHEA:15889]
Member: lipid II isoglutaminyl synthase (glutamine-hydrolyzing) (EC 6.3.5.13). Genes: murE_2 (CLHUN_16060, A0A1V4SL40)
  beta-D-GlcNAc-(1->4)-Mur2Ac(oyl-L-Ala-gamma-D-Glu-L-Lys-D-Ala-D-Ala)-di-trans,octa-cis-undecaprenyl diphosphate + L-glutamine + ATP + H2O = beta-D-GlcNAc-(1->4)-Mur2Ac(oyl-L-Ala-D-isoglutaminyl-L-Lys-D-Ala-D-Ala)-di-trans,octa-cis-undecaprenyl diphosphate + L-glutamate + ADP + phosphate + H(+) [RHEA:57928]
  beta-D-GlcNAc-(1->4)-Mur2Ac(oyl-L-Ala-gamma-D-O-P-Glu-L-Lys-D-Ala-D-Ala)-di-trans,octa-cis-undecaprenyl diphosphate + NH4(+) = beta-D-GlcNAc-(1->4)-Mur2Ac(oyl-L-Ala-D-isoglutaminyl-L-Lys-D-Ala-D-Ala)-di-trans,octa-cis-undecaprenyl diphosphate + phosphate + H(+) [RHEA:57932]
  beta-D-GlcNAc-(1->4)-Mur2Ac(oyl-L-Ala-gamma-D-Glu-L-Lys-D-Ala-D-Ala)-di-trans,octa-cis-undecaprenyl diphosphate + ATP = beta-D-GlcNAc-(1->4)-Mur2Ac(oyl-L-Ala-gamma-D-O-P-Glu-L-Lys-D-Ala-D-Ala)-di-trans,octa-cis-undecaprenyl diphosphate + ADP [RHEA:59488]
Other members. Genes: ykuD (CLHUN_31960, A0A1V4SG21), murJ (CLHUN_29430, A0A1V4SHG8), dacF_2 (CLHUN_33250, A0A1V4SHX4), dacF_1 (CLHUN_23640, A0A1V4SJM4), dacB_1 (CLHUN_00690, A0A1V4SR41)
